Glycolysis in Aureimonas phyllosphaerae

Class: Carbohydrate degradation. Proteins placed by automatic annotation (unreviewed entries).

Sub-pathway: D-glyceraldehyde 3-phosphate and glycerone phosphate from D-glucose
Step 2 of 4: glucose-6-phosphate isomerase (EC 5.3.1.9). Genes: pgi (GGR05_003018, A0A7W6BXA3), GGR05_000268 (A0A7W6FTM4)
  alpha-D-glucose 6-phosphate = beta-D-fructose 6-phosphate [RHEA:11816]
Step 4 of 4: fructose-bisphosphate aldolase (EC 4.1.2.13). Genes: GGR05_001662 (A0A7W6BUW1)
  beta-D-fructose 1,6-bisphosphate = D-glyceraldehyde 3-phosphate + dihydroxyacetone phosphate [RHEA:14729]

Sub-pathway: D-glyceraldehyde 3-phosphate from glycerone phosphate
Step 1 of 1: triose-phosphate isomerase (EC 5.3.1.1). Genes: GGR05_001661 (A0A7W6BZ87), tpiA (GGR05_000957, A0A7W6FTB4)
  D-glyceraldehyde 3-phosphate = dihydroxyacetone phosphate [RHEA:18585]

Sub-pathway: pyruvate from D-glyceraldehyde 3-phosphate
Step 2 of 5: phosphoglycerate kinase (EC 2.7.2.3). Genes: pgk (GGR05_000510, A0A7W6BLY2)
  (2R)-3-phosphoglycerate + ATP = (2R)-3-phospho-glyceroyl phosphate + ADP [RHEA:14801]
Step 3 of 5: phosphoglycerate mutase (2,3-diphosphoglycerate-dependent) (EC 5.4.2.11); phosphoglycerate mutase (2,3-diphosphoglycerate-independent) (EC 5.4.2.12). Genes: gpmA (GGR05_002062, A0A7W6FVD0)
  (2R)-2-phosphoglycerate = (2R)-3-phosphoglycerate [RHEA:15901]
Step 4 of 5: phosphopyruvate hydratase (EC 4.2.1.11). Genes: eno (GGR05_000961, A0A7W6BRA7)
  (2R)-2-phosphoglycerate = phosphoenolpyruvate + H2O [RHEA:10164]
Step 5 of 5: pyruvate kinase (EC 2.7.1.40). Genes: GGR05_000042 (A0A7W6FSG0)
  pyruvate + ATP = phosphoenolpyruvate + ADP + H(+) [RHEA:18157]
